Methylglyoxal degradation in Habropoda laboriosa

Class: Secondary metabolite metabolism. Proteins placed by automatic annotation (unreviewed entries).

Sub-pathway: (R)-lactate from methylglyoxal
Step 1 of 2: lactoylglutathione lyase (EC 4.4.1.5). Genes: WH47_06103 (A0A0L7QRU3)
  (R)-S-lactoylglutathione = methylglyoxal + glutathione [RHEA:19069]
